MapMan bin: RNA biosynthesis > RNA polymerase II-dependent transcription > RNA polymerase-II phosphorylation/dephosphorylation > CTDK-I protein kinase complex > T-class cyclin regulatory component
Species: Marchantia polymorpha
Database: MapMan bin assignment (PLAZA 5.0)
Identifier: 15.3.2.1.2
Parent bin: RNA biosynthesis > RNA polymerase II-dependent transcription > RNA polymerase-II phosphorylation/dephosphorylation > CTDK-I protein kinase complex

Genes assigned to this bin (1):
- Mapoly0007s0068
